Fatty acid beta-oxidation in Inhella inkyongensis

Class: Lipid metabolism. Proteins placed by automatic annotation (unreviewed entries).

Member: 3-hydroxyacyl-CoA dehydrogenase (EC 1.1.1.35). Genes: HNQ51_000700 (A0A840RXH3), HNQ51_000987 (A0A840S4E8)
  a (3S)-3-hydroxyacyl-CoA + NAD(+) = a 3-oxoacyl-CoA + NADH + H(+) [RHEA:22432]
Other members. Genes: HNQ51_002864 (A0A840S577)
